Organism: Lotus japonicus
Source: MapMan bin assignment (MapMan store resource 543)

Component STN1 (2):
lotjagi1g1v0012300_lc, lotjagi3g1v0203800

Component TEN1 (1):
lotjagi1g1v0365900

Component CTC1 (1):
lotjagi3g1v0034700

MapMan bin: Cell division > DNA replication > telomere replication > telomere integrity maintenance complex
Identifier: 13.1.5.2
Parent bin: Cell division > DNA replication > telomere replication
Child terms with annotated genes: Cell division > DNA replication > telomere replication > telomere integrity maintenance complex > component STN1 (2); Cell division > DNA replication > telomere replication > telomere integrity maintenance complex > component TEN1 (1); Cell division > DNA replication > telomere replication > telomere integrity maintenance complex > component CTC1 (1)
